# O-Antigen nucleotide sugar biosynthesis - Equus caballus (horse)
KEGG pathway ecb00541
Organism: Equus caballus (horse) (Eukaryotes > Animals > Mammals > Perissodactyla)
Genes are placed on KEGG's reference pathway by orthology. The organism may not use every step.
Class: Metabolism > Glycan biosynthesis and metabolism

[CMP-Neu5Ac/Neu5Gc biosynthesis, animals, UDP-GlcNAc => CMP-Neu5Ac => CMP-Neu5Gc (module M00955, complete in this genome)]
1. UDP-N-acetyl-alpha-D-glucosamine => N-Acetyl-D-mannosamine. UDP-N-acetyl-alpha-D-glucosamine + H2O <=> N-Acetyl-D-mannosamine + UDP (R00414, EC 3.2.1.183). Catalysed by bifunctional UDP-N-acetylglucosamine 2-epimerase / N-acetylmannosamine kinase: GNE (100067216).
2. N-Acetyl-D-mannosamine => N-Acetyl-D-mannosamine 6-phosphate. ATP + N-Acetyl-D-mannosamine <=> ADP + N-Acetyl-D-mannosamine 6-phosphate (R02705, EC 2.7.1.60). Catalysed by bifunctional UDP-N-acetylglucosamine 2-epimerase / N-acetylmannosamine kinase: GNE.
3. N-Acetyl-D-mannosamine 6-phosphate <=> N-Acetylneuraminate 9-phosphate. N-Acetylneuraminate 9-phosphate + Orthophosphate <=> N-Acetyl-D-mannosamine 6-phosphate + Phosphoenolpyruvate + H2O (R04435, EC 2.5.1.56, 2.5.1.57). Catalysed by sialic acid synthase: NANS (100064126).
4. N-Acetylneuraminate 9-phosphate => N-Acetylneuraminate. N-Acetylneuraminate 9-phosphate + H2O <=> N-Acetylneuraminate + Orthophosphate (R01805, EC 3.1.3.29). Catalysed by N-acylneuraminate-9-phosphatase: NANP (100057290).
5. N-Acetylneuraminate <=> CMP-N-acetylneuraminate. CTP + N-Acetylneuraminate <=> Diphosphate + CMP-N-acetylneuraminate (R01117, EC 2.7.7.43). Catalysed by N-acylneuraminate/3-deoxy-D-glycero-D-galacto-nononate cytidylyltransferase: CMAS (100064384), 111767497, 111772031, 111772222.
6. CMP-N-acetylneuraminate => CMP-N-glycoloylneuraminate. CMP-N-acetylneuraminate + 2 Ferrocytochrome b5 + Oxygen + 2 H+ <=> CMP-N-glycoloylneuraminate + 2 Ferricytochrome b5 + H2O (R01115, EC 1.14.18.2). Catalysed by CMP-N-acetylneuraminate monooxygenase: CMAH (100067842).

[GDP-L-Fuc biosynthesis, GDP-Man => GDP-L-Fuc (module M01016, complete in this genome)]
1. GDP-mannose => GDP-4-dehydro-6-deoxy-D-mannose. GDP-mannose <=> GDP-4-dehydro-6-deoxy-D-mannose + H2O (R00888, EC 4.2.1.47). Catalysed by GDPmannose 4,6-dehydratase: GMDS (100057325).
2. GDP-4-dehydro-6-deoxy-D-mannose => GDP-L-fucose. GDP-L-fucose + NADP+ <=> GDP-4-dehydro-6-deoxy-D-mannose + NADPH + H+ (R05692, EC 1.1.1.271). Catalysed by GDP-L-fucose synthase: GFUS (100063484).

[Further reactions]
  UDP-glucose => UDP-glucuronate. UDP-glucose + H2O + 2 NAD+ <=> UDP-glucuronate + 2 NADH + 2 H+ (R00286, EC 1.1.1.22). Catalysed by UDPglucose 6-dehydrogenase: UGDH (100055067).
  dTDP-glucose => dTDP-4-oxo-6-deoxy-D-glucose. dTDP-glucose <=> dTDP-4-oxo-6-deoxy-D-glucose + H2O (R06513, EC 4.2.1.46). Catalysed by dTDP-glucose 4,6-dehydratase: TGDS (100058960).
  D-Mannose 6-phosphate => 3-Deoxy-D-glycero-D-galacto-non-2-ulopyranosonate 9-phosphate. Phosphoenolpyruvate + D-Mannose 6-phosphate + H2O <=> 3-Deoxy-D-glycero-D-galacto-non-2-ulopyranosonate 9-phosphate + Orthophosphate (R11439, EC 2.5.1.132). Catalysed by sialic acid synthase: NANS.
  3-Deoxy-D-glycero-D-galacto-non-2-ulopyranosonate => CMP-3-deoxy-D-glycero-D-galacto-non-2-ulopyranosonate. CTP + 3-Deoxy-D-glycero-D-galacto-non-2-ulopyranosonate <=> Diphosphate + CMP-3-deoxy-D-glycero-D-galacto-non-2-ulopyranosonate (R11441, EC 2.7.7.92). Catalysed by N-acylneuraminate/3-deoxy-D-glycero-D-galacto-nononate cytidylyltransferase: CMAS, 111767497, 111772031, 111772222.
  D-Mannose 1-phosphate <=> GDP-mannose. GTP + D-Mannose 1-phosphate <=> Diphosphate + GDP-mannose (R00885, EC 2.7.7.13). Catalysed by mannose-1-phosphate guanylyltransferase: GMPPA (100059471), GMPPB (100062712).
  Ferrocytochrome b5 + N-Acetylneuraminate => Ferricytochrome b5 + N-Glycoloyl-neuraminate. N-Acetylneuraminate + 2 Ferrocytochrome b5 + Oxygen + 2 H+ <=> N-Glycoloyl-neuraminate + 2 Ferricytochrome b5 + H2O (R01803, EC 1.14.18.2). Catalysed by CMP-N-acetylneuraminate monooxygenase: CMAH.
  N-Glycoloyl-neuraminate <=> CMP-N-glycoloylneuraminate. CTP + N-Glycoloyl-neuraminate <=> Diphosphate + CMP-N-glycoloylneuraminate (R04215, EC 2.7.7.43). Catalysed by N-acylneuraminate/3-deoxy-D-glycero-D-galacto-nononate cytidylyltransferase: CMAS, 111767497, 111772031, 111772222.
  Ferricytochrome b5 => Ferrocytochrome b5. NADH + 2 Ferricytochrome b5 <=> NAD+ + 2 Ferrocytochrome b5 + H+ (R00100, EC 1.6.2.2). Catalysed by cytochrome-b5 reductase: CYB5R5 (100060530), CYB5R1 (100064917), CYB5R4 (100070258), CYB5R2 (100070581), CYB5R3 (100071050).
  N-Acetylneuraminate => N-Acetyl-D-mannosamine. N-Acetylneuraminate <=> N-Acetyl-D-mannosamine + Pyruvate (R01811, EC 4.1.3.3). Catalysed by N-acetylneuraminate lyase: NPL (100051658).
  D-Glucose 1-phosphate <=> UDP-glucose. UTP + D-Glucose 1-phosphate <=> Diphosphate + UDP-glucose (R00289, EC 2.7.7.9). Catalysed by UTP--glucose-1-phosphate uridylyltransferase: UGP2 (100051543).
  N-Acetyl-alpha-D-glucosamine 1-phosphate => UDP-N-acetyl-alpha-D-glucosamine. UTP + N-Acetyl-alpha-D-glucosamine 1-phosphate <=> Diphosphate + UDP-N-acetyl-alpha-D-glucosamine (R00416, EC 2.7.7.23). Catalysed by UDP-N-acetylglucosamine/UDP-N-acetylgalactosamine diphosphorylase: UAP1L1 (100067752).

[Modules complete in this genome]
  CMP-Neu5Ac/Neu5Gc biosynthesis, animals, UDP-GlcNAc => CMP-Neu5Ac => CMP-Neu5Gc (M00955)
  GDP-L-Fuc biosynthesis, GDP-Man => GDP-L-Fuc (M01016)
